EMBL GEMs Carnobacterium mobile DSM 4848 MT37L: Amino Acid Metabolism
Organism: Carnobacterium mobile DSM 4848 MT37L
4 reactions and 3 genes.
The model file names no subsystems; reactions are grouped by the subsystem or pathway that their identifiers have in BiGG, VMH, KEGG or MetaCyc, so a group may be only a fragment of its pathway.

1. L-alanine dehydrogenase, EC 1.4.1.1
   L-Alanine + H2O + NAD+ → H+ + NADH + Ammonium + Pyruvate  (cytosol)
   Genes: WP_035029801.1 or WP_035030105.1

2. Phenylacetate-CoA ligase (hydroxyphenylacetate), EC 6.2.1.-
   ATP + CoA + 4-Hydroxyphenylacetate → AMP + Diphosphate + 4 Hydroxyphenylacetyl CoA C29H42N7O18P3S  (cytosol)

3. Pyridoxal-5-phosphate synthase
   Glyceraldehyde 3-phosphate + L-Glutamine + Alpha-D-Ribose 5-phosphate → L-Glutamate + H+ + 3 H2O + Phosphate + Pyridoxal 5'-phosphate  (cytosol)

4. Ornithine transacetylase, EC 2.3.1.35
   N2-Acetyl-L-ornithine + L-Glutamate ⇌ N-Acetyl-L-glutamate + Ornithine  (cytosol)
   Genes: WP_051929686.1

Genes: WP_035029801.1, WP_035030105.1, WP_051929686.1